Organism: Punica granatum
Source: MapMan bin assignment (PLAZA 5.0)

Genes assigned to this bin (2):
- PGR083G2233
- PGR102G1252

MapMan bin: RNA processing > pre-mRNA splicing > spliceosome-associated non-snRNP MOS4-associated complex (MAC) > associated components > component SKIP/MAC6
Identifier: 16.2.5.2.2
Parent bin: RNA processing > pre-mRNA splicing > spliceosome-associated non-snRNP MOS4-associated complex (MAC) > associated components
